Oxidative phosphorylation in Streptomyces liliifuscus

Class: Energy metabolism. Proteins placed by automatic annotation (unreviewed entries).

Member: cytochrome-c oxidase (EC 7.1.1.9). Genes: ctaD (JEQ17_06305, A0A7T7I157), ctaD (JEQ17_33675, A0A7T7KZZ7)
  4 Fe(II)-[cytochrome c] + O2 + 8 H(+)(in) = 4 Fe(III)-[cytochrome c] + 2 H2O + 4 H(+)(out) [RHEA:11436]
